Organism: Globicatella sanguinis UMB0514, genome GCF_002847845.2 (Bacilli); 23 of 26 orthologous groups of one pathway present.

- AlaS, Alanyl-tRNA synthetase (COG0013; EC 6.1.1.7): CYJ72_RS00150 (WP_284629990.1, 885 aa)
- AsnS, Aspartyl/asparaginyl-tRNA synthetase (COG0017; EC 6.1.1.22): CYJ72_RS00030 (WP_284629958.1, 432 aa)
- ArgS, Arginyl-tRNA synthetase (COG0018; EC 6.1.1.19): CYJ72_RS04580 (WP_101813792.1, 563 aa)
- AspS, Aspartyl-tRNA synthetase (COG0173; EC 6.1.1.12): CYJ72_RS01190 (WP_284630199.1, 589 aa)
- CysS, Cysteinyl-tRNA synthetase (COG0215; EC 6.1.1.16): CYJ72_RS05900 (WP_284628614.1, 475 aa)
- GatA, Asp-tRNAAsn/Glu-tRNAGln amidotransferase A subunit or related amidase (COG0154; EC 6.3.5.7): CYJ72_RS02625 (WP_284630306.1, 485 aa)
- GatB, Asp-tRNAAsn/Glu-tRNAGln amidotransferase B subunit (COG0064): CYJ72_RS02620 (WP_101813575.1, 477 aa)
- GatC, Asp-tRNAAsn/Glu-tRNAGln amidotransferase C subunit (COG0721): CYJ72_RS02630 (WP_284630307.1, 98 aa)
- GlyS, Glycyl-tRNA synthetase beta subunit (COG0751; EC 6.1.1.14): CYJ72_RS11460 (WP_284629926.1, 675 aa)
- GlyQ, Glycyl-tRNA synthetase alpha subunit (COG0752; EC 6.1.1.14): CYJ72_RS11455 (WP_071409149.1, 299 aa)
- HisS, Histidyl-tRNA synthetase (COG0124; EC 6.1.1.21): CYJ72_RS01195 (WP_284630200.1, 439 aa)
- IleS, Isoleucyl-tRNA synthetase (COG0060; EC 6.1.1.5): CYJ72_RS02115 (WP_284630259.1, 927 aa)
- LeuS, Leucyl-tRNA synthetase (COG0495; EC 6.1.1.4): CYJ72_RS03905 (WP_284630591.1, 802 aa)
- LysU, Lysyl-tRNA synthetase (class II) (COG1190; EC 6.1.1.6): CYJ72_RS06310 (WP_284628718.1, 501 aa)
- MetG, Methionyl-tRNA synthetase (COG0143; EC 6.1.1.10): CYJ72_RS07735 (WP_284629116.1, 676 aa)
- PheS, Phenylalanyl-tRNA synthetase alpha subunit (COG0016; EC 6.1.1.20): CYJ72_RS10340 (WP_245631268.1, 340 aa)
- PheT, Phenylalanyl-tRNA synthetase beta subunit (COG0072; EC 6.1.1.20): CYJ72_RS10345 (WP_284629768.1, 806 aa)
- ProS, Prolyl-tRNA synthetase (COG0442; EC 6.1.1.15): CYJ72_RS07405 (WP_066123429.1, 479 aa)
- SerS, Seryl-tRNA synthetase (COG0172; EC 6.1.1.11): CYJ72_RS02755 (WP_284630321.1, 424 aa)
- TrpS, Tryptophanyl-tRNA synthetase (COG0180; EC 6.1.1.2): CYJ72_RS10195 (WP_284629757.1, 328 aa)
- TyrS, Tyrosyl-tRNA synthetase (COG0162; EC 6.1.1.1): CYJ72_RS06620 (WP_101813056.1, 422 aa)
- ThrS, Threonyl-tRNA synthetase (COG0441; EC 6.1.1.3): CYJ72_RS10430 (WP_257876959.1, 648 aa)
- ValS, Valyl-tRNA synthetase (COG0525; EC 6.1.1.9): CYJ72_RS10850 (WP_284629830.1, 876 aa)
Not found in this genome: GRS1 (COG0423), LysS (COG1384), SepRS (COG2024)

Pathway or system: Aminoacyl-tRNA synthetases.
